Clusters of the STRING functional association network
Organism: Oryza barthii

NADH-ubiquinone reductase complex 1 MLRQ subunit, and B-Box-type zinc finger: A0A0D3F874, A0A0D3FYG3, A0A0D3GEU6, A0A0D3GL60, A0A0D3GTA3
Mixed, incl. Glycosyltransferase BC10-like, and Glycosyltransferase-like KOBITO 1: A0A0D3EK55, A0A0D3EKN7, A0A0D3EL38, A0A0D3ELF4, A0A0D3ENL4, A0A0D3EV53, A0A0D3F0S5, A0A0D3F251, A0A0D3F4I5, A0A0D3FBK6, A0A0D3FD45, A0A0D3FH07, A0A0D3FJ33, A0A0D3FNN1, A0A0D3FT39, A0A0D3FTL1, A0A0D3FV86, A0A0D3G5J7, A0A0D3GBF8, A0A0D3GE55, A0A0D3GVN3, A0A0D3H0L3, A0A0D3H7L1, A0A0D3HLF2, A0A0D3HP08, A0A0D3HRI4, A0A0D3HVP5, A0A0D3HX48
Mixed, incl. Glycosyltransferase BC10-like, and Glycosyltransferase-like KOBITO 1: A0A0D3EK55, A0A0D3EKN7, A0A0D3ELF4, A0A0D3ENL4, A0A0D3F0S5, A0A0D3F251, A0A0D3F4I5, A0A0D3FD45, A0A0D3FJ33, A0A0D3FNN1, A0A0D3FT39, A0A0D3FTL1, A0A0D3FV86, A0A0D3G5J7, A0A0D3GE55, A0A0D3H0L3, A0A0D3H7L1, A0A0D3HP08, A0A0D3HVP5, A0A0D3HX48
Mixed, incl. Glycosyltransferase-like KOBITO 1, and Membrane-anchored ubiquitin-fold protein: A0A0D3EKN7, A0A0D3ELF4, A0A0D3ENL4, A0A0D3F0S5, A0A0D3FNN1, A0A0D3FT39, A0A0D3FV86, A0A0D3G5J7, A0A0D3GE55, A0A0D3HP08, A0A0D3HVP5
Mixed, incl. Glycosyltransferase-like KOBITO 1, and Tic22-like: A0A0D3ENL4, A0A0D3F0S5, A0A0D3FT39, A0A0D3G5J7, A0A0D3GE55
Mixed, incl. beta-1,3-galactosyltransferase activity, and PTBPH1/PTBPH2, RNA recognition motif 3: A0A0D3F251, A0A0D3F4I5, A0A0D3FD45, A0A0D3FJ33, A0A0D3H7L1, A0A0D3HX48
Mixed, incl. Glycosyltransferase BC10-like, and Transcription factor bHLH95-like, basic helix-loop-helix domain: A0A0D3EL38, A0A0D3FBK6, A0A0D3FH07, A0A0D3GVN3, A0A0D3HRI4
Mixed, incl. Response to photooxidative stress, and Shugoshin, plant: A0A0D3ENF1, A0A0D3F312, A0A0D3FS90, A0A0D3FSB5, A0A0D3G3U5, A0A0D3GAD8, A0A0D3GRT9, A0A0D3H5H6, A0A0D3HBD0, A0A0D3HEC8, A0A0D3HNM1, A0A0D3HPB4, A0A0D3HPH4
Mixed, incl. Interferon gamma signaling, and Blue light photoreceptor activity: A0A0D3F8U8, A0A0D3FQ59, A0A0D3FY54, A0A0D3GG35, A0A0D3GN07, A0A0D3GZC6
Shugoshin, plant, and Response to photooxidative stress: A0A0D3FS90, A0A0D3GAD8, A0A0D3H5H6, A0A0D3HEC8, A0A0D3HNM1, A0A0D3HPH4
Mixed, incl. Protein HEAT INTOLERANT 4, and Domain of unknown function DUF1664: A0A0D3EKF9, A0A0D3EVC8, A0A0D3EVG7, A0A0D3EXG2, A0A0D3F0Z6, A0A0D3F5Q4, A0A0D3FB97, A0A0D3FZR7, A0A0D3G182, A0A0D3G3Z2, A0A0D3GUU9, A0A0D3H647, A0A0D3HUM2, A0A0D3HUR0
Mixed, incl. Alternative oxidase activity, and Uncharacterised conserved protein UCP030333, DNA/RNA-binding Alba-related: A0A0D3EVC8, A0A0D3EXG2, A0A0D3FZR7, A0A0D3H647, A0A0D3HUM2
Mixed, incl. Protein HEAT INTOLERANT 4, and Domain of unknown function DUF1664: A0A0D3F0Z6, A0A0D3F5Q4, A0A0D3FB97, A0A0D3G182, A0A0D3G3Z2, A0A0D3HUR0
Mostly uncharacterized, incl. Protein LITTLE ZIPPER, and LURP-one-related: A0A0D3EK52, A0A0D3EKQ5, A0A0D3EQQ0, A0A0D3EUI8, A0A0D3EZI3, A0A0D3F4V6, A0A0D3F5Y2, A0A0D3F9Q3, A0A0D3FA62, A0A0D3FB30, A0A0D3FHA7, A0A0D3FJ24, A0A0D3FRN4, A0A0D3FVL3, A0A0D3FVQ0, A0A0D3FWS9, A0A0D3G2M6, A0A0D3G5V0, A0A0D3G9M3, A0A0D3GE05, A0A0D3GFZ1, A0A0D3GKQ9, A0A0D3GLU5, A0A0D3GSZ0, A0A0D3H1E7, A0A0D3H6U6, A0A0D3H8F1, A0A0D3H9V9, A0A0D3HBP1, A0A0D3HCD7, A0A0D3HEG5, A0A0D3HGU7, A0A0D3HIC9, A0A0D3HJN9, A0A0D3HL78, A0A0D3HLF4, A0A0D3HLI9, A0A0D3HRH7, A0A0D3HTA6
Mostly uncharacterized, incl. Protein LITTLE ZIPPER, and LURP-one-related: A0A0D3EK52, A0A0D3EKQ5, A0A0D3EQQ0, A0A0D3EUI8, A0A0D3EZI3, A0A0D3F4V6, A0A0D3F5Y2, A0A0D3F9Q3, A0A0D3FA62, A0A0D3FB30, A0A0D3FJ24, A0A0D3FRN4, A0A0D3FVL3, A0A0D3FVQ0, A0A0D3FWS9, A0A0D3G2M6, A0A0D3G5V0, A0A0D3G9M3, A0A0D3GE05, A0A0D3GFZ1, A0A0D3GLU5, A0A0D3GSZ0, A0A0D3H1E7, A0A0D3H6U6, A0A0D3H8F1, A0A0D3HBP1, A0A0D3HCD7, A0A0D3HEG5, A0A0D3HIC9, A0A0D3HJN9, A0A0D3HL78, A0A0D3HLI9, A0A0D3HRH7, A0A0D3HTA6
Mostly uncharacterized, incl. Protein LITTLE ZIPPER, and Regulation of phragmoplast microtubule organization: A0A0D3EK52, A0A0D3EKQ5, A0A0D3EUI8, A0A0D3EZI3, A0A0D3F4V6, A0A0D3F5Y2, A0A0D3F9Q3, A0A0D3FA62, A0A0D3FRN4, A0A0D3FVL3, A0A0D3FVQ0, A0A0D3FWS9, A0A0D3G5V0, A0A0D3GE05, A0A0D3GLU5, A0A0D3H1E7, A0A0D3H6U6, A0A0D3H8F1, A0A0D3HBP1, A0A0D3HCD7, A0A0D3HEG5, A0A0D3HJN9, A0A0D3HL78, A0A0D3HLI9, A0A0D3HRH7, A0A0D3HTA6
Mostly uncharacterized, incl. Protein LITTLE ZIPPER, and Regulation of phragmoplast microtubule organization: A0A0D3EK52, A0A0D3EKQ5, A0A0D3EUI8, A0A0D3EZI3, A0A0D3F4V6, A0A0D3F5Y2, A0A0D3F9Q3, A0A0D3FA62, A0A0D3FRN4, A0A0D3FVL3, A0A0D3FVQ0, A0A0D3FWS9, A0A0D3G5V0, A0A0D3GE05, A0A0D3H1E7, A0A0D3H6U6, A0A0D3HBP1, A0A0D3HEG5, A0A0D3HJN9, A0A0D3HL78, A0A0D3HTA6
Mostly uncharacterized, incl. Regulation of phragmoplast microtubule organization, and Probable lipid transfer: A0A0D3EUI8, A0A0D3F4V6, A0A0D3F5Y2, A0A0D3F9Q3, A0A0D3FA62, A0A0D3FRN4, A0A0D3FVQ0, A0A0D3FWS9, A0A0D3GE05, A0A0D3H6U6, A0A0D3HEG5, A0A0D3HJN9, A0A0D3HL78, A0A0D3HTA6
Mixed, incl. Probable lipid transfer, and Protein autoubiquitination: A0A0D3FRN4, A0A0D3FVQ0, A0A0D3FWS9, A0A0D3HEG5, A0A0D3HJN9
Mixed, incl. Regulation of phragmoplast microtubule organization, and Protein LITTLE ZIPPER: A0A0D3EUI8, A0A0D3F4V6, A0A0D3F5Y2, A0A0D3F9Q3, A0A0D3GE05, A0A0D3H6U6
Mixed, incl. Dehydrin, and Phytosulfokine: A0A0D3GLU5, A0A0D3H8F1, A0A0D3HCD7, A0A0D3HLI9, A0A0D3HRH7
Mixed, incl. LURP-one-related, and N-acyltransferase activity: A0A0D3FB30, A0A0D3FJ24, A0A0D3G2M6, A0A0D3G9M3, A0A0D3GFZ1, A0A0D3GSZ0
Mixed, incl. Coumarin metabolic process, and Anthocyanin-containing compound biosynthetic process: A0A0D3F1R4, A0A0D3F4C3, A0A0D3FSQ1, A0A0D3FU14, A0A0D3GLE5, A0A0D3GS61, A0A0D3GU02, A0A0D3GU16, A0A0D3GU65, A0A0D3GUL9, A0A0D3GWB4, A0A0D3GZ80, A0A0D3GZW5, A0A0D3GZW7, A0A0D3H2C2, A0A0D3HBQ3, A0A0D3HLJ0, A0A0D3HLK0, A0A0D3HLK1, A0A0D3HTB2, A0A0D3HV56
Mixed, incl. Coumarin metabolic process, and Anthocyanin-containing compound biosynthetic process: A0A0D3F1R4, A0A0D3F4C3, A0A0D3FSQ1, A0A0D3FU14, A0A0D3GU02, A0A0D3GU65, A0A0D3GUL9, A0A0D3GWB4, A0A0D3GZ80, A0A0D3GZW5, A0A0D3GZW7, A0A0D3H2C2, A0A0D3HBQ3, A0A0D3HLK0, A0A0D3HLK1
Mixed, incl. Oxidoreductase activity, acting on paired donors, with incorporation or reduction of molecular oxygen, with 2-oxoglutarate as one donor, and the other dehydrogenated, and Coumarin metabolic process: A0A0D3F1R4, A0A0D3F4C3, A0A0D3FSQ1, A0A0D3GU02, A0A0D3GU65, A0A0D3GUL9, A0A0D3GWB4, A0A0D3GZW5, A0A0D3GZW7, A0A0D3HBQ3
Coumarin metabolic process, and FAD-binding, type PCMH, subdomain 2: A0A0D3F1R4, A0A0D3F4C3, A0A0D3FSQ1, A0A0D3GUL9, A0A0D3GZW7
Anthocyanin-containing compound biosynthetic process, and FAD binding: A0A0D3FU14, A0A0D3GZ80, A0A0D3H2C2, A0A0D3HLK0, A0A0D3HLK1
Cathepsin propeptide inhibitor domain (I29), and Allene oxide cyclase/Dirigent protein: A0A0D3GLE5, A0A0D3GS61, A0A0D3GU16, A0A0D3HTB2, A0A0D3HV56
Mixed, incl. Toxin activity, and mTERF: A0A0D3EY93, A0A0D3EY94, A0A0D3F1X0, A0A0D3F856, A0A0D3FHD6, A0A0D3FYC1, A0A0D3G6B5, A0A0D3GVA6, A0A0D3GX68, A0A0D3H074, A0A0D3H077, A0A0D3H263
Mixed, incl. mTERF, and Ino80 complex: A0A0D3F1X0, A0A0D3F856, A0A0D3FYC1, A0A0D3GVA6, A0A0D3GX68, A0A0D3H263
Mixed, incl. Pla a 1-like, and Protein BPS1, chloroplastic: A0A0D3F941, A0A0D3GB25, A0A0D3GY83, A0A0D3H311, A0A0D3H8W0
Mixed, incl. Putative lipid-transfer protein DIR1-like, and BURP domain-containing protein: A0A0D3F3T5, A0A0D3FL55, A0A0D3FTA3, A0A0D3FVQ1, A0A0D3HX42
Mostly uncharacterized, incl. Terpene cyclases, class 1, plant, and Rhamnogalacturonan lyase, domain II: A0A0D3EK89, A0A0D3EMJ6, A0A0D3ES80, A0A0D3ESG5, A0A0D3ESG6, A0A0D3EUT0, A0A0D3EW92, A0A0D3EY12, A0A0D3F6L5, A0A0D3F919, A0A0D3F9A2, A0A0D3FAQ1, A0A0D3FCD1, A0A0D3FCE2, A0A0D3FHJ2, A0A0D3FID7, A0A0D3FIR1, A0A0D3FJ69, A0A0D3FKW0, A0A0D3FN36, A0A0D3FUC6, A0A0D3FUC8, A0A0D3FUD3, A0A0D3FUD7, A0A0D3FUE1, A0A0D3FV39, A0A0D3FWT4, A0A0D3FXL0, A0A0D3FY60, A0A0D3FYL2, A0A0D3FYN6, A0A0D3FZB2, A0A0D3FZT1, A0A0D3G3B8, A0A0D3G6G7, A0A0D3G7J1, A0A0D3G7S1, A0A0D3GC21, A0A0D3GDB9, A0A0D3GYS5, A0A0D3H319, A0A0D3H360, A0A0D3H3H8, A0A0D3H582, A0A0D3H685, A0A0D3H6S9, A0A0D3HHV1, A0A0D3HLW1, A0A0D3HR26, A0A0D3HTI6, A0A0D3HWP6
Mostly uncharacterized, incl. Terpene cyclases, class 1, plant, and Maltose excess protein 1: A0A0D3EK89, A0A0D3EMJ6, A0A0D3ES80, A0A0D3ESG5, A0A0D3ESG6, A0A0D3EW92, A0A0D3EY12, A0A0D3F6L5, A0A0D3F919, A0A0D3F9A2, A0A0D3FAQ1, A0A0D3FCD1, A0A0D3FCE2, A0A0D3FHJ2, A0A0D3FID7, A0A0D3FIR1, A0A0D3FJ69, A0A0D3FKW0, A0A0D3FN36, A0A0D3FUC6, A0A0D3FUC8, A0A0D3FUD3, A0A0D3FUD7, A0A0D3FUE1, A0A0D3FWT4, A0A0D3FXL0, A0A0D3FY60, A0A0D3FYN6, A0A0D3FZB2, A0A0D3FZT1, A0A0D3G3B8, A0A0D3G6G7, A0A0D3G7J1, A0A0D3G7S1, A0A0D3GC21, A0A0D3GDB9, A0A0D3H319, A0A0D3H360, A0A0D3H3H8, A0A0D3H582, A0A0D3H685, A0A0D3H6S9, A0A0D3HHV1, A0A0D3HLW1, A0A0D3HTI6, A0A0D3HWP6
Mixed, incl. Terpene cyclases, class 1, plant, and Protein of unknown function DUF2921: A0A0D3EK89, A0A0D3ESG5, A0A0D3ESG6, A0A0D3EW92, A0A0D3EY12, A0A0D3F6L5, A0A0D3F9A2, A0A0D3FAQ1, A0A0D3FIR1, A0A0D3FKW0, A0A0D3FUC6, A0A0D3FUC8, A0A0D3FUD3, A0A0D3FXL0, A0A0D3FYN6, A0A0D3FZB2, A0A0D3G6G7, A0A0D3G7S1, A0A0D3GDB9, A0A0D3H582, A0A0D3H685, A0A0D3HWP6
Mixed, incl. Potassium channel tetramerisation-type BTB domain, and Putative lipid-transfer protein DIR1-like: A0A0D3EW92, A0A0D3EY12, A0A0D3F6L5, A0A0D3F9A2, A0A0D3FUC8, A0A0D3FUD3, A0A0D3FXL0, A0A0D3FZB2, A0A0D3G6G7, A0A0D3H685
Mixed, incl. Putative lipid-transfer protein DIR1-like, and Leaf vascular tissue pattern formation: A0A0D3EW92, A0A0D3EY12, A0A0D3FUD3, A0A0D3G6G7, A0A0D3H685
Protein of unknown function (DUF1645), and Response to photooxidative stress: A0A0D3EYS1, A0A0D3FU62, A0A0D3G4U8, A0A0D3GAZ5, A0A0D3GX70, A0A0D3H078
Mixed, incl. Uncharacterised conserved protein UCP012943, and Lipid droplet: A0A0D3ESG6, A0A0D3FAQ1, A0A0D3FUC6, A0A0D3FYN6, A0A0D3G7S1, A0A0D3H582
Mostly uncharacterized, incl. Maltose excess protein 1, and BRO1 domain-containing protein BROX: A0A0D3EMJ6, A0A0D3ES80, A0A0D3F919, A0A0D3FCD1, A0A0D3FCE2, A0A0D3FHJ2, A0A0D3FID7, A0A0D3FJ69, A0A0D3FN36, A0A0D3FWT4, A0A0D3FY60, A0A0D3FZT1, A0A0D3G3B8, A0A0D3G7J1, A0A0D3GC21, A0A0D3H319, A0A0D3H360, A0A0D3H3H8, A0A0D3H6S9, A0A0D3HHV1, A0A0D3HLW1, A0A0D3HTI6
